# Glucagon signaling pathway - Capricornis sumatraensis (Sumatran serow)
KEGG pathway csum04922
Organism: Capricornis sumatraensis (Sumatran serow) (Eukaryotes > Animals > Mammals > Artiodactyla)
Derived from the reference map by orthology, which does not show that the pathway is active here.
Class: Organismal Systems > Endocrine system

Interactions and regulation (reference wiring, genes placed by orthology)
  Key: -> activation, -| inhibition, => induced expression, =| repressed expression, --- binding, -+- dissociation, ..> indirect effect, -/- lost interaction, ... state change.
  AKT3/AKT1/AKT2 -> PDE3B
  PDE3B -| 3',5'-Cyclic AMP
  3',5'-Cyclic AMP -> PRKACB/PRKACA
  PRKACB/PRKACA -> CREB1 group (CREB1, ATF2, ATF4, CREB3L4, CREB3L2, CREB3, CREB3L3, CREB3L1, CREB5); ITPR1/ITPR2/ITPR3; PFKFB1; PHKA2 group (PHKA2, PHKA1, PHKB, PHKG2, PHKG1) (phosphorylation)
  PRKACB/PRKACA -| SIK2; GYS2/GYS1; PKM (phosphorylation)
  PRKACB/PRKACA -> PPP4R3B/PPP4R3A/PPP4C; PRKAA2 group (PRKAA2, PRKAA1, PRKAB2, PRKAB1, PRKAG3, PRKAG1, PRKAG2) (indirect effect)
  CREB1 group ... CREB1 group
  PPP4R3B/PPP4R3A/PPP4C -| CRTC2 (dephosphorylation)
  CRTC2 ... CRTC2
  SIK2 -| CRTC2 (phosphorylation)
  PRKAA2 group -| ACACA/ACACB (phosphorylation)
  PHKA2 group -> PYGL/PYGM/PYGB (phosphorylation)
  the complex of CREB1 group + CRTC2 + CREBBP/EP300 => PPARGC1A; SIK1; G6PC2/G6PC1/G6PC3; PCK2/PCK1; CPT1A/CPT1B/CPT1C
  PPARGC1A ... PPARGC1A
  SIK1 -| CRTC2 (phosphorylation)
  GCG -> GCGR
  GCGR -> GNAS/138091473 [GNAS]; GNAQ
  GNAQ -> PLCB2 group (PLCB2, PLCB3, PLCB1, PLCB4)
  PLCB2 group -> D-myo-Inositol 1,4,5-trisphosphate
  D-myo-Inositol 1,4,5-trisphosphate -> ITPR1/ITPR2/ITPR3
  GNAS/138091473 [GNAS] -> ADCY2
  ADCY2 -> 3',5'-Cyclic AMP
  Calcium cation -> CAMK2B group (CAMK2B, CAMK2D, CAMK2A, CAMK2G); PPP3CC group (PPP3CC, PPP3CA, PPP3CB, PPP3R1, PPP3R2)
  PPP3CC group -> CRTC2 (dephosphorylation)
  CAMK2B group -> FOXO1 (phosphorylation, indirect effect)
  FOXO1 ... FOXO1
  the complex of PPARGC1A + PPARA => G6PC2/G6PC1/G6PC3; PCK2/PCK1; CPT1A/CPT1B/CPT1C
  the complex of PPARGC1A + FOXO1 => G6PC2/G6PC1/G6PC3; PCK2/PCK1; CPT1A/CPT1B/CPT1C
  Malonyl-CoA -| CPT1A/CPT1B/CPT1C
  PRMT1 -> FOXO1
  beta-D-Fructose 2,6-bisphosphate -> PFKM/PFKL/PFKP
  beta-D-Fructose 2,6-bisphosphate -| FBP1/FBP2

Genes
  LDHB (138078954): L-lactate dehydrogenase [K00016; EC 1.1.1.27]
  138082870: L-lactate dehydrogenase [K00016; EC 1.1.1.27]
  138083999: L-lactate dehydrogenase [K00016; EC 1.1.1.27]
  LDHAL6B (138089771): L-lactate dehydrogenase [K00016; EC 1.1.1.27]
  PDHA1 (138071351): pyruvate dehydrogenase E1 component subunit alpha [K00161; EC 1.2.4.1]
  PDHA2 (138082383): pyruvate dehydrogenase E1 component subunit alpha [K00161; EC 1.2.4.1]
  PDHB (138087120): pyruvate dehydrogenase E1 component subunit beta [K00162; EC 1.2.4.1]
  PYGL (138073978): glycogen phosphorylase [K00688; EC 2.4.1.1]
  PYGM (138082723): glycogen phosphorylase [K00688; EC 2.4.1.1]
  PYGB (138091027): glycogen phosphorylase [K00688; EC 2.4.1.1]
  GYS2 (138077797): glycogen synthase [K00693; EC 2.4.1.11]
  GYS1 (138095802): glycogen synthase [K00693; EC 2.4.1.11]
  PFKM (138078045): 6-phosphofructokinase 1 [K00850; EC 2.7.1.11]
  PFKL (138078411): 6-phosphofructokinase 1 [K00850; EC 2.7.1.11]
  PFKP (138091398): 6-phosphofructokinase 1 [K00850; EC 2.7.1.11]
  PHKG2 (138075283): phosphorylase kinase gamma subunit [K00871; EC 2.7.11.19]
  PHKG1 (138075666): phosphorylase kinase gamma subunit [K00871; EC 2.7.11.19]
  PKM (138074135): pyruvate kinase [K00873; EC 2.7.1.40]
  G6PC2 (138077081): glucose-6-phosphatase [K01084; EC 3.1.3.9]
  G6PC1 (138082813): glucose-6-phosphatase [K01084; EC 3.1.3.9]
  G6PC3 (138083941): glucose-6-phosphatase [K01084; EC 3.1.3.9]
  PCK2 (138071543): phosphoenolpyruvate carboxykinase (GTP) [K01596; EC 4.1.1.32]
  PCK1 (138091029): phosphoenolpyruvate carboxykinase (GTP) [K01596; EC 4.1.1.32]
  PGAM1 (138070174): 2,3-bisphosphoglycerate-dependent phosphoglycerate mutase [K01834; EC 5.4.2.11]
  PGAM2 (138087620): 2,3-bisphosphoglycerate-dependent phosphoglycerate mutase [K01834; EC 5.4.2.11]
  ACACB (138093530): acetyl-CoA carboxylase / biotin carboxylase 2 [K01946; EC 6.4.1.2, 6.3.4.14, 2.1.3.15]
  FBP1 (138080832): fructose-1,6-bisphosphatase I [K03841; EC 3.1.3.11]
  FBP2 (138081150): fructose-1,6-bisphosphatase I [K03841; EC 3.1.3.11]
  PRKACB (138071678): protein kinase A [K04345; EC 2.7.11.11]
  PRKACA (138085928): protein kinase A [K04345; EC 2.7.11.11]
  PPP3CC (138080941): serine/threonine-protein phosphatase 2B catalytic subunit [K04348; EC 3.1.3.16]
  PPP3CA (138082209): serine/threonine-protein phosphatase 2B catalytic subunit [K04348; EC 3.1.3.16]
  PPP3CB (138087400): serine/threonine-protein phosphatase 2B catalytic subunit [K04348; EC 3.1.3.16]
  ATF4 (138078201): cyclic AMP-dependent transcription factor ATF-4 [K04374]
  ATF2 (138077037): cyclic AMP-dependent transcription factor ATF-2 [K04450]
  AKT3 (138090166): RAC serine/threonine-protein kinase [K04456; EC 2.7.11.1]
  AKT1 (138095368): RAC serine/threonine-protein kinase [K04456; EC 2.7.11.1]
  AKT2 (138095815): RAC serine/threonine-protein kinase [K04456; EC 2.7.11.1]
  CREBBP (138076099): E1A/CREB-binding protein [K04498; EC 2.3.1.48]
  EP300 (138077895): E1A/CREB-binding protein [K04498; EC 2.3.1.48]
  CAMK2B (138080013): calcium/calmodulin-dependent protein kinase (CaM kinase) II [K04515; EC 2.7.11.17]
  CAMK2D (138082126): calcium/calmodulin-dependent protein kinase (CaM kinase) II [K04515; EC 2.7.11.17]
  CAMK2A (138086372): calcium/calmodulin-dependent protein kinase (CaM kinase) II [K04515; EC 2.7.11.17]
  CAMK2G (138087431): calcium/calmodulin-dependent protein kinase (CaM kinase) II [K04515; EC 2.7.11.17]
  GCGR (138082896): glucagon receptor [K04583]
  GNAS (138091471): guanine nucleotide-binding protein G(s) subunit alpha [K04632]
  138091473: guanine nucleotide-binding protein G(s) subunit alpha [K04632]
  GNAQ (138080830): guanine nucleotide-binding protein G(q) subunit alpha [K04634]
  ITPR1 (138086972): inositol 1,4,5-triphosphate receptor type 1 [K04958]
  ITPR2 (138077868): inositol 1,4,5-triphosphate receptor type 2 [K04959]
  ITPR3 (138069408): inositol 1,4,5-triphosphate receptor type 3 [K04960]
  GCG (138077117): glucagon [K05259]
  PLCB2 (138074402): phosphatidylinositol phospholipase C, beta [K05858; EC 3.1.4.11]
  PLCB3 (138082666): phosphatidylinositol phospholipase C, beta [K05858; EC 3.1.4.11]
  PLCB1 (138091567): phosphatidylinositol phospholipase C, beta [K05858; EC 3.1.4.11]
  PLCB4 (138091774): phosphatidylinositol phospholipase C, beta [K05858; EC 3.1.4.11]
  CREB1 (138076473): cyclic AMP-responsive element-binding protein 1 [K05870]
  PPP3R1 (138078742): serine/threonine-protein phosphatase 2B regulatory subunit [K06268]
  PPP3R2 (138081554): serine/threonine-protein phosphatase 2B regulatory subunit [K06268]
  PHKA2 (138070881): phosphorylase kinase alpha/beta subunit [K07190]
  PHKA1 (138071555): phosphorylase kinase alpha/beta subunit [K07190]
  PHKB (138096731): phosphorylase kinase alpha/beta subunit [K07190]
  PRKAA2 (138073272): 5'-AMP-activated protein kinase, catalytic alpha subunit [K07198; EC 2.7.11.31]
  PRKAA1 (138094699): 5'-AMP-activated protein kinase, catalytic alpha subunit [K07198; EC 2.7.11.31]
  PRKAB2 (138073984): 5'-AMP-activated protein kinase, regulatory beta subunit [K07199]
  PRKAB1 (138093658): 5'-AMP-activated protein kinase, regulatory beta subunit [K07199]
  PRKAG3 (138075299): 5'-AMP-activated protein kinase, regulatory gamma subunit [K07200]
  PRKAG1 (138078991): 5'-AMP-activated protein kinase, regulatory gamma subunit [K07200]
  PRKAG2 (138079967): 5'-AMP-activated protein kinase, regulatory gamma subunit [K07200]
  FOXO1 (138088956): forkhead box protein O1 [K07201]
  PPARGC1A (138082369): alpha peroxisome proliferator-activated receptor gamma coactivator 1-alpha [K07202]
  PPARA (138077870): peroxisome proliferator-activated receptor alpha [K07294]
  SLC2A1 (138074396): MFS transporter, SP family, solute carrier family 2 (facilitated glucose transporter), member 1 [K07299]
  SLC2A2 (138096822): MFS transporter, SP family, solute carrier family 2 (facilitated glucose transporter), member 2 [K07593]
  ADCY2 (138094475): adenylate cyclase 2 [K08042; EC 4.6.1.1]
  CPT1A (138084366): carnitine O-palmitoyltransferase 1, liver isoform [K08765; EC 2.3.1.21]
  CREB5 (138079945): cyclic AMP-responsive element-binding protein 5 [K09047]
  CREB3L4 (138074071): cyclic AMP-responsive element-binding protein 3 [K09048]
  CREB3L2 (138080153): cyclic AMP-responsive element-binding protein 3 [K09048]
  CREB3 (138081377): cyclic AMP-responsive element-binding protein 3 [K09048]
  CREB3L3 (138085766): cyclic AMP-responsive element-binding protein 3 [K09048]
  CREB3L1 (138092475): cyclic AMP-responsive element-binding protein 3 [K09048]
  ACACA (138084498): acetyl-CoA carboxylase / biotin carboxylase 1 [K11262; EC 6.4.1.2, 6.3.4.14, 2.1.3.15]
  SIRT1 (138087366): NAD-dependent protein deacetylase sirtuin 1 [K11411; EC 2.3.1.286]
  PRMT1 (138095943): type I protein arginine methyltransferase [K11434; EC 2.1.1.319]
  GCK (138079720): glucokinase [K12407; EC 2.7.1.2]
  PDE3B (138092366): cGMP-inhibited 3',5'-cyclic phosphodiesterase B [K13296; EC 3.1.4.17]
  PPP4C (138075515): serine/threonine-protein phosphatase 4 catalytic subunit [K15423; EC 3.1.3.16]
  SIK2 (138092927): serine/threonine-protein kinase SIK2 [K16311; EC 2.7.11.1]
  CRTC2 (138072890): CREB-regulated transcription coactivator 2 [K16333]
  PPP4R3B (138085498): protein phosphatase 4 regulatory subunit 3 [K17491]
  PPP4R3A (138095419): protein phosphatase 4 regulatory subunit 3 [K17491]
  SIK1 (138087867): serine/threonine-protein kinase SIK1 [K19008; EC 2.7.11.1]
  PFKFB1 (138071503): 6-phosphofructo-2-kinase / fructose-2,6-biphosphatase 1 [K19028; EC 2.7.1.105, 3.1.3.46]
  CPT1B (138078152): carnitine O-palmitoyltransferase 1, muscle isoform [K19523; EC 2.3.1.21]
  CPT1C (138095887): carnitine O-palmitoyltransferase 1, brain isoform [K19524; EC 2.3.1.21]
